Solute transport > carrier-mediated transport > APC superfamily > potassium cation transporter (HAK/KUP/KT)
Allium sativum, MapMan bin assignment (PLAZA 5.0)

Identifier: 24.2.3.11
Parent bin: Solute transport > carrier-mediated transport > APC superfamily

Genes assigned to this bin (20):
Asa6G00946, Asa3G03911, Asa2G04714, Asa7G06245, Asa6G00945, Asa5G02594, Asa6G04776, Asa0G05332, Asa0G01170, Asa6G02387, Asa8G02052, Asa2G04151, Asa3G02215, Asa8G03331, Asa6G02385, Asa4G00826, Asa6G00944, Asa7G05698, Asa7G05084, Asa7G07227
